Amino acid metabolism > biosynthesis > aspartate family > aspartate-derived amino acids > methionine > L-homocysteine S-methyltransferase activities > methyl-tetrahydrofolate-dependent methionine synthase
Medicago truncatula, MapMan bin assignment (PLAZA 5.0)

Identifier: 4.1.2.2.6.2.1
Parent bin: Amino acid metabolism > biosynthesis > aspartate family > aspartate-derived amino acids > methionine > L-homocysteine S-methyltransferase activities

Genes assigned to this bin (3):
- Medtr3g079640
- Medtr6g027920
- Medtr7g086300
